One subsystem of EMBL GEMs Kurthia huakuii LAM0618, a genome-scale metabolic model of Kurthia huakuii LAM0618: 45 reactions and 37 genes.
The model file names no subsystems; reactions are grouped by the subsystem or pathway that their identifiers have in BiGG, VMH, KEGG or MetaCyc, so a group may be only a fragment of its pathway.

reaction | equation | compartment | EC | gene rule | PMID
4 aminobutyrate reversible transport in via proton symport | 4-Aminobutanoate [extracellular space] + H+ [extracellular space] <=> 4-Aminobutanoate [cytosol] + H+ [cytosol] | several | - | WP_035944343.1 | -
Acetaldehyde reversible transport | Acetaldehyde [extracellular space] <=> Acetaldehyde [cytosol] | several | - | none (spontaneous) | -
N-acetylneuraminate proton symport | N-Acetylneuraminate [extracellular space] + H+ [extracellular space] => N-Acetylneuraminate [cytosol] + H+ [cytosol] | several | - | WP_029500334.1 | -
L alanine reversible transport via proton symport | L-Alanine [extracellular space] + H+ [extracellular space] <=> L-Alanine [cytosol] + H+ [cytosol] | several | - | WP_029499029.1 or WP_035944370.1 | -
Aspartate transport via proton symport (2 H) | L-Aspartate [extracellular space] + 2 H+ [extracellular space] => L-Aspartate [cytosol] + 2 H+ [cytosol] | several | - | WP_029498847.1 | -
Benzoate transport (diffusion) | Benzoate [extracellular space] <=> Benzoate [cytosol] | several | - | none (spontaneous) | -
Lysine/Cadaverine antiporter | 1,5-Diaminopentane [cytosol] + H+ [extracellular space] + L-Lysine [extracellular space] => H+ [cytosol] + L-Lysine [cytosol] + 1,5-Diaminopentane [extracellular space] | several | - | - | -
CO2 transporter via diffusion | CO2 [extracellular space] <=> CO2 [cytosol] | several | - | none (spontaneous) | -
Cytidine transport in via sodium symport | Cytidine [extracellular space] + Sodium [extracellular space] => Cytidine [cytosol] + Sodium [cytosol] | several | - | WP_029500330.1 | -
Deoxyadenosine transport in via proton symport | Deoxyadenosine [extracellular space] + H+ [extracellular space] => Deoxyadenosine [cytosol] + H+ [cytosol] | several | - | WP_029500330.1 | -
Deoxycytidine transport in via proton symport | Deoxycytidine [extracellular space] + H+ [extracellular space] => Deoxycytidine [cytosol] + H+ [cytosol] | several | - | WP_029500330.1 | -
Deoxyribose transport via ABC system | ATP [cytosol] + H2O [cytosol] + Deoxyribose [extracellular space] => ADP [cytosol] + H+ [cytosol] + Phosphate [cytosol] + Deoxyribose [cytosol] | several | - | WP_029499971.1 and WP_029499972.1 and WP_029499974.1 and WP_051392460.1 | -
Deoxyuridine transport in via proton symport | Deoxyuridine [extracellular space] + H+ [extracellular space] => Deoxyuridine [cytosol] + H+ [cytosol] | several | - | WP_029500330.1 | -
Ethanolamine transport via diffusion  extracellular | Ethanolamine [extracellular space] <=> Ethanolamine [cytosol] | several | - | - | -
Fumarate transport via proton symport (2 H) | Fumarate [extracellular space] + 2 H+ [extracellular space] => Fumarate [cytosol] + 2 H+ [cytosol] | several | - | WP_029498847.1 | -
Glycerol transport via channel | Glycerol [cytosol] <=> Glycerol [extracellular space] | several | - | WP_029500481.1 | -
Guanine reversible transport via proton symport | Guanine [extracellular space] + H+ [extracellular space] => Guanine [cytosol] + H+ [cytosol] | several | - | WP_029500761.1 or WP_029500841.1 | -
H2O transport via diffusion | H2O [extracellular space] <=> H2O [cytosol] | several | - | WP_035944606.1 (can also be spontaneous) | -
H2St | Hydrogen sulfide [extracellular space] <=> Hydrogen sulfide [cytosol] | several | - | none (spontaneous) | -
Hypoxanthine reversible transport via proton symport | H+ [extracellular space] + Hypoxanthine [extracellular space] => H+ [cytosol] + Hypoxanthine [cytosol] | several | - | WP_029500761.1 or WP_029500841.1 | -
Potassium reversible transport  via proton symport | H+ [extracellular space] + Potassium [extracellular space] => H+ [cytosol] + Potassium [cytosol] | several | - | WP_029498099.1 or (WP_029498067.1 and WP_029498099.1) | -
L lactate reversible transport via proton symport | H+ [extracellular space] + L-Lactate [extracellular space] <=> H+ [cytosol] + L-Lactate [cytosol] | several | - | - | -
L lysine reversible transport via proton symport | H+ [extracellular space] + L-Lysine [extracellular space] => H+ [cytosol] + L-Lysine [cytosol] | several | - | WP_029497668.1 | -
Malate transport via proton symport (2 H) | 2 H+ [extracellular space] + L-Malate [extracellular space] => 2 H+ [cytosol] + L-Malate [cytosol] | several | - | WP_029498847.1 | -
Sodium proton antiporter  HNA is 11 | Sodium [cytosol] + H+ [extracellular space] => H+ [cytosol] + Sodium [extracellular space] | several | - | WP_029497629.1 or WP_029497634.1 or WP_029498649.1 or WP_029500384.1 or WP_029500385.1 or WP_029500386.1 or WP_029500387.1 or WP_029500389.1 or WP_029500732.1 or WP_029501060.1 | -
Sodium proton antiporter (H:NA is 1.5) | 2 Sodium [cytosol] + 3 H+ [extracellular space] => 3 H+ [cytosol] + 2 Sodium [extracellular space] | several | - | WP_029500599.1 | -
Ammonia reversible transport | Ammonium [extracellular space] <=> Ammonium [cytosol] | several | - | WP_029498670.1 (can also be spontaneous) | -
NO transport (diffusion) | Nitric oxide [extracellular space] <=> Nitric oxide [cytosol] | several | - | - | -
O2 transport  diffusion | O2 [extracellular space] <=> O2 [cytosol] | several | - | none (spontaneous) | -
Phosphate reversible transport via symport | H+ [extracellular space] + Phosphate [extracellular space] <=> H+ [cytosol] + Phosphate [cytosol] | several | - | WP_029498055.1 | -
Pantothenate reversible transport via proton symport | H+ [extracellular space] + (R)-Pantothenate [extracellular space] <=> H+ [cytosol] + (R)-Pantothenate [cytosol] | several | - | WP_029499798.1 | -
Pantothenate sodium symporter | Sodium [extracellular space] + (R)-Pantothenate [extracellular space] <=> Sodium [cytosol] + (R)-Pantothenate [cytosol] | several | - | WP_029499868.1 | -
L proline reversible transport via proton symport | H+ [extracellular space] + L-Proline [extracellular space] <=> H+ [cytosol] + L-Proline [cytosol] | several | - | WP_029500069.1 or WP_029500898.1 | -
Pyridoxine transport via diffusion | Pyridoxine [extracellular space] <=> Pyridoxine [cytosol] | several | - | - | -
L-serine via sodium symport | Sodium [extracellular space] + L-Serine [extracellular space] => Sodium [cytosol] + L-Serine [cytosol] | several | - | WP_029500037.1 | -
Spermidine transport out via proton antiport | Spermidine [cytosol] + H+ [extracellular space] => H+ [cytosol] + Spermidine [extracellular space] | several | - | WP_029500183.1 | -
Thymidine transport in via sodium symport | Sodium [extracellular space] + Thymidine [extracellular space] => Sodium [cytosol] + Thymidine [cytosol] | several | - | WP_029500330.1 | -
Thiamine transport in via proton symport | H+ [extracellular space] + Thiamin [extracellular space] => H+ [cytosol] + Thiamin [cytosol] | several | - | - | -
L-threonine  via sodium symport | Sodium [extracellular space] + L-Threonine [extracellular space] => Sodium [cytosol] + L-Threonine [cytosol] | several | - | WP_029500037.1 | -
Urea transport via facilitate diffusion | Urea [extracellular space] <=> Urea [cytosol] | several | - | - | -
Uridine transport in via proton symport | H+ [extracellular space] + Uridine [extracellular space] => H+ [cytosol] + Uridine [cytosol] | several | - | WP_029500330.1 | -
Uridine transport in via sodium symport | Sodium [extracellular space] + Uridine [extracellular space] => Sodium [cytosol] + Uridine [cytosol] | several | - | WP_029500330.1 | -
Citrate transport via succinate antiport | Succinate [cytosol] + Citrate [extracellular space] => Citrate [cytosol] + Succinate [extracellular space] | several | - | WP_029497692.1 | -
Succinate transport via proton symport (2 H) | 2 H+ [extracellular space] + Succinate [extracellular space] => 2 H+ [cytosol] + Succinate [cytosol] | several | - | WP_029498847.1 | -
Succinate transport via proton symport | H+ [extracellular space] + Succinate [extracellular space] <=> H+ [cytosol] + Succinate [cytosol] | several | - | WP_029498847.1 | -

Subsystem: Transport, extracellular